One subsystem of EMBL GEMs Thioalkalivibrio sulfidiphilus HL EbGr7 HL EbGR7, a genome-scale metabolic model of Thioalkalivibrio sulfidiphilus HL EbGr7 HL EbGR7: 5 reactions and 5 genes.
The model file names no subsystems; reactions are grouped by the subsystem or pathway that their identifiers have in BiGG, VMH, KEGG or MetaCyc, so a group may be only a fragment of its pathway.

1. Pyruvate carboxylase, EC 6.4.1.1
   ATP + Bicarbonate + Pyruvate -> ADP + H+ + Oxaloacetate + Phosphate  (cytosol)
   Genes: WP_012638475.1

2. Pyruvate dehydrogenase (dihydrolipoamide dehydrogenase) reversible, EC 1.8.1.4
   NAD+ + Dihydrolipoamide -> H+ + NADH + Lipoamide  (cytosol)
   Genes: WP_012637641.1 or WP_012638812.1

3. Oxoglutarate dehydrogenase (lipoamide), EC 1.2.4.2
   2-Oxoglutarate + H+ + Lipoamide <-> CO2 + S Succinyldihydrolipoamide  (cytosol)
   Genes: WP_012636672.1

4. FRD5, EC 1.3.99.1
   Fumarate + Menaquinol 6 -> Succinate + Menaquinone 6  (cytosol)

5. MDH4, EC 1.1.99.16
   L-Malate + Menaquinone 6 -> Oxaloacetate + Menaquinol 6  (cytosol)
   Genes: WP_012639153.1

Subsystem: TCA cycle